# Fructose and mannose metabolism - Bartonella heixiaziensis
KEGG pathway bhx00051
Organism: Bartonella heixiaziensis (Prokaryotes > Bacteria > Alphaproteobacteria > Bartonella)
Genes are placed on KEGG's reference pathway by orthology. The organism may not use every step.
Only part of this genome's gene assignments is listed here.
Class: Metabolism > Carbohydrate metabolism

Reactions
  D-Glyceraldehyde 3-phosphate <=> Glycerone phosphate (R01015, EC 5.3.1.1). Catalysed by triosephosphate isomerase (TIM): tpiA (ACRPOS_002260).
